Organism: Mus musculus (translated from human by orthology)

Regulation collected from pathway and interaction resources:
- Binding partners, no direction known: Ddit4l [HuRI, IntAct; PMID 32296183]; Nxf1 [HINT, HPRD, SPIKE; PMID 33961781, 35271311, 11073998, 16713569]; Nxf3 [HINT, HPRD, HuRI, IntAct, SPIKE; PMID 33961781, 11073998, 16189514, 21516116, 25416956, 31515488, 32296183]; Nxf7 [HINT, HPRD, HuRI, SPIKE; PMID 33961781, 11073998, 16189514]

Target: Nxt2
Identifier: Q3UNA4
Protein name: NTF2-related export protein 2